Disease: Damseh-Danson neurodevelopmental disorder
Species: Mus musculus
Database: Rat Genome Database disease ontology annotations
Description: An autosomal recessive intellectual developmental disability that is characterized by global developmental delay apparent from infancy and that has material basis in homozygous or compound heterozygous mutation in the SNX27 gene on chromosome 1q21.
Identifier: DOID:0051092
Synonyms: NEURODEVELOPMENTAL DISORDER WITH SEIZURES, ABSENT LANGUAGE, AND BEHAVIORAL ABNORMALITIES
Parent terms: is a autosomal recessive intellectual developmental disorder
Evidence codes: ISO sequence orthology

Genes annotated directly (1):
- Snx27 (sorting nexin family member 27): ISO from OMIM; ISO from ClinVar PMID:31721175
